# Ubiquitin mediated proteolysis - Macaca fascicularis (crab-eating macaque)
KEGG pathway mcf04120
Organism: Macaca fascicularis (crab-eating macaque) (Eukaryotes > Animals > Mammals > Primates)
Genes are placed on KEGG's reference pathway by orthology. The organism may not use every step.
Class: Genetic Information Processing > Folding, sorting and degradation

Protein ubiquitination plays an important role in eukaryotic cellular processes. It mainly functions as a signal for 26S proteasome dependent protein degradation. The addition of ubiquitin to proteins being degraded is performed by a reaction cascade consisting of three enzymes, named E1 (ubiquitin activating enzyme), E2 (ubiquitin conjugating enzyme), and E3 (ubiquitin ligase). Each E3 has specificity to its substrate, or proteins to be targeted by ubiquitination. Many E3s are discovered in eukaryotes and they are classified into four types: HECT type, U-box type, single RING-finger type, and multi-subunit RING-finger type. Multi-subunit RING-finger E3s are exemplified by cullin-Rbx E3s and APC/C. They consist of a RING-finger-containing subunit (RBX1 or RBX2) that functions to bind E2s, a scaffold-like cullin molecule, adaptor proteins, and a target recognizing subunit that binds substrates.

Genes:
- 101864869: ubiquitin-40S ribosomal protein S27a [K02977]
- UBE2E3 (101864887): ubiquitin-conjugating enzyme E2 E3 isoform X1 [K20217; EC 2.3.2.23]
- PRPF19 (101865004): pre-mRNA-processing factor 19 isoform X1 [K10599; EC 2.3.2.27]
- WWP1 (101865249): NEDD4-like E3 ubiquitin-protein ligase WWP1 isoform X2 [K05633; EC 2.3.2.26]
- UBE3A (101865547): ubiquitin-protein ligase E3A isoform X3 [K10587; EC 2.3.2.26]
- UBE2K (101865827): ubiquitin-conjugating enzyme E2 K isoform X4 [K04649; EC 2.3.2.23]
- CDC23 (101865841): cell division cycle protein 23 homolog [K03355]
- SAE1 (101865932): SUMO-activating enzyme subunit 1 isoform X1 [K10684; EC 6.2.1.45]
- ANAPC4 (101866196): anaphase-promoting complex subunit 4 isoform X1 [K03351]
- UBA52 (101866252): ubiquitin-ribosomal protein eL40 fusion protein [K02927]
- UBE2E1 (101866254): ubiquitin-conjugating enzyme E2 E1 isoform X1 [K20217; EC 2.3.2.23]
- CUL3 (101866371): cullin-3 isoform X1 [K03869]
- PIAS3 (101866567): E3 SUMO-protein ligase PIAS3 isoform X1 [K16064; EC 2.3.2.-]
- UBE2C (101866586): ubiquitin-conjugating enzyme E2 C isoform X4 [K06688; EC 2.3.2.23]
- UBE2N (101866684): ubiquitin-conjugating enzyme E2 N [K10580; EC 2.3.2.23]
- ANAPC5 (101866870): anaphase-promoting complex subunit 5 isoform X1 [K03352]
- CUL1 (101867010): cullin-1 isoform X1 [K03347]
- UBE2D3 (101867266): ubiquitin-conjugating enzyme E2 D3 isoform X1 [K06689; EC 2.3.2.23]
- UBE2G1 (101867309): ubiquitin-conjugating enzyme E2 G1 isoform X1 [K10575; EC 2.3.2.23]
- CDC16 (101867310): cell division cycle protein 16 homolog isoform X1 [K03353]
- ANAPC10 (101867410): anaphase-promoting complex subunit 10 isoform X1 [K03357]
- HERC1 (101867444): probable E3 ubiquitin-protein ligase HERC1 isoform X1 [K10594; EC 2.3.2.26]
- NEDD4L (101867463): E3 ubiquitin-protein ligase NEDD4-like isoform X23 [K13305; EC 2.3.2.26]
- UBE3B (101925095): ubiquitin-protein ligase E3B isoform X2 [K10588; EC 2.3.2.26]
- UBE2Q1 (101925102): ubiquitin-conjugating enzyme E2 Q1 [K10582; EC 2.3.2.23]
- CDC20 (101925202): cell division cycle protein 20 homolog [K03363]
- CDC27 (101925266): cell division cycle protein 27 homolog isoform X1 [K03350]
- HUWE1 (101925279): E3 ubiquitin-protein ligase HUWE1 isoform X6 [K10592; EC 2.3.2.26]
- UBR5 (101925307): E3 ubiquitin-protein ligase UBR5 isoform X3 [K10593; EC 2.3.2.26]
- UBE3C (101925366): ubiquitin-protein ligase E3C isoform X1 [K10589; EC 2.3.2.26]
- FANCL (101925594): E3 ubiquitin-protein ligase FANCL isoform X1 [K10606; EC 2.3.2.27]
- RHOBTB1 (101925744): rho-related BTB domain-containing protein 1 isoform X1 [K07868]
- ITCH (101925768): E3 ubiquitin-protein ligase Itchy homolog isoform X1 [K05632; EC 2.3.2.26]
- TRIP12 (101926258): E3 ubiquitin-protein ligase TRIP12 isoform X5 [K10590; EC 2.3.2.26]
- ELOC (101926366): elongin-C isoform X2 [K03872]
- UBE2L3 (101926376): ubiquitin-conjugating enzyme E2 L3 isoform X1 [K04552; EC 2.3.2.23]
- ELOB (101926586): elongin-B [K03873]
- UBB (101926775): polyubiquitin-B [K08770]
- PIAS1 (101926817): E3 SUMO-protein ligase PIAS1 isoform X1 [K04706; EC 2.3.2.-]
- SKP2 (102114882): S-phase kinase-associated protein 2 isoform X1 [K03875]
- UBE2W (102114921): ubiquitin-conjugating enzyme E2 W isoform X2 [K10688; EC 2.3.2.23, 2.3.2.25]
- CBLB (102114949): E3 ubiquitin-protein ligase CBL-B isoform X1 [K22517; EC 2.3.2.27]
- SYVN1 (102115645): E3 ubiquitin-protein ligase synoviolin isoform X1 [K10601; EC 2.3.2.27]
- 102115834: ubiquitin-ribosomal protein eL40 fusion protein-like [K02927]
- MGRN1 (102115875): E3 ubiquitin-protein ligase MGRN1 isoform X2 [K10604; EC 2.3.2.27]
- UBA3 (102116964): NEDD8-activating enzyme E1 catalytic subunit isoform X2 [K10686; EC 6.2.1.64]
- UBE2Q2 (102118135): ubiquitin-conjugating enzyme E2 Q2 isoform X1 [K10582; EC 2.3.2.23]
- CUL2 (102118914): cullin-2 isoform X1 [K03870]
- UBOX5 (102118939): RING finger protein 37 isoform X1 [K10600; EC 2.3.2.27]
- KEAP1 (102118980): kelch-like ECH-associated protein 1 isoform X1 [K10456]
- UBE2G2 (102119440): ubiquitin-conjugating enzyme E2 G2 isoform X1 [K04555; EC 2.3.2.23]
- FBXO4 (102119756): F-box only protein 4 isoform X1 [K10291]
- FBXW8 (102120359): F-box/WD repeat-containing protein 8 isoform X1 [K10264]
- CUL4B (102120603): cullin-4B isoform X1 [K10609]
- 102120666: ubiquitin-conjugating enzyme E2 N-like [K10580; EC 2.3.2.23]
- BRCA1 (102121313): breast cancer type 1 susceptibility protein isoform X2 [K10605; EC 2.3.2.27]
- SOCS3 (102121569): suppressor of cytokine signaling 3 [K04696]
- BIRC7 (102121739): baculoviral IAP repeat-containing protein 7 isoform X2 [K16061]
- UBE2J1 (102121752): ubiquitin-conjugating enzyme E2 J1 isoform X1 [K10578; EC 2.3.2.23]
- 102122430: ubiquitin-conjugating enzyme E2 D2-like [K06689; EC 2.3.2.23]
- WWP2 (102123009): NEDD4-like E3 ubiquitin-protein ligase WWP2 isoform X2 [K05630; EC 2.3.2.26]
- MAP3K1 (102123041): mitogen-activated protein kinase kinase kinase 1 isoform X3 [K04416; EC 2.7.11.25]
- SMURF2 (102123469): E3 ubiquitin-protein ligase SMURF2 isoform X1 [K04678; EC 2.3.2.26]
- UBA7 (102123739): ubiquitin-like modifier-activating enzyme 7 isoform X1 [K10698; EC 6.2.1.45]
- 102123991: ubiquitin-40S ribosomal protein S27a-like [K02977]
- FBXO2 (102124388): F-box only protein 2 [K10099]
- DDB2 (102124623): DNA damage-binding protein 2 isoform X1 [K10140]
- 102124821: ubiquitin-conjugating enzyme E2 N-like [K10580; EC 2.3.2.23]
- CUL4A (102125306): cullin-4A isoform X1 [K10609]
- UBE2R2 (102125412): ubiquitin-conjugating enzyme E2 R2 isoform X1 [K02207; EC 2.3.2.23]
- DET1 (102125653): DET1 homolog isoform X2 [K10571]
- 102125991: ubiquitin-conjugating enzyme E2 N-like [K10580; EC 2.3.2.23]
- UBE2U (102126041): ubiquitin-conjugating enzyme E2 U [K10584; EC 2.3.2.23]
- SMURF1 (102126087): E3 ubiquitin-protein ligase SMURF1 isoform X5 [K04678; EC 2.3.2.26]
- CDC34 (102126089): ubiquitin-conjugating enzyme E2 R1 isoform X1 [K02207; EC 2.3.2.23]
- 102126399: LOW QUALITY PROTEIN: baculoviral IAP repeat-containing protein 8 [K04725; EC 2.3.2.27]
- UBE2H (102126628): ubiquitin-conjugating enzyme E2 H isoform X1 [K10576; EC 2.3.2.23]
- 102126668: ubiquitin-conjugating enzyme E2 N-like [K10580; EC 2.3.2.23]
- UBE2O (102127058): (E3-independent) E2 ubiquitin-conjugating enzyme isoform X1 [K10581; EC 2.3.2.24]
- STUB1 (102128000): E3 ubiquitin-protein ligase CHIP isoform X2 [K09561; EC 2.3.2.27]
- 102128144: ubiquitin-conjugating enzyme E2 C-like [K06688; EC 2.3.2.23]
- TRAF6 (102128596): TNF receptor-associated factor 6 [K03175; EC 2.3.2.27]
- FZR1 (102128660): fizzy-related protein homolog isoform X1 [K03364]
- ANAPC2 (102128744): anaphase-promoting complex subunit 2 isoform X1 [K03349]
- CUL7 (102128933): cullin-7 isoform X1 [K10613]
- HERC4 (102129529): probable E3 ubiquitin-protein ligase HERC4 isoform X1 [K10615; EC 2.3.2.26]
- MID1 (102130085): E3 ubiquitin-protein ligase Midline-1 isoform X1 [K08285; EC 2.3.2.27]
- KLHL13 (102130620): kelch-like protein 13 isoform X9 [K10447]
- XIAP (102131393): E3 ubiquitin-protein ligase XIAP [K04725; EC 2.3.2.27]
- AIRE (102131459): autoimmune regulator isoform X7 [K10603]
- RNF7 (102132104): RING-box protein 2 isoform X1 [K10611]
- RBX1 (102132483): E3 ubiquitin-protein ligase RBX1 isoform X1 [K03868; EC 2.3.2.32]
- UBE2S (102132501): ubiquitin-conjugating enzyme E2 S [K10583; EC 2.3.2.23]
- ANAPC15 (102133437): anaphase-promoting complex subunit 15 isoform X2 [K25228]
- UBE2D4 (102133514): ubiquitin-conjugating enzyme E2 D4 isoform X1 [K06689; EC 2.3.2.23]
- CUL5 (102133700): LOW QUALITY PROTEIN: cullin-5 [K10612]
- UBE2F (102134194): NEDD8-conjugating enzyme UBE2F isoform X2 [K10687; EC 2.3.2.34]
- RHOBTB2 (102134397): rho-related BTB domain-containing protein 2 isoform X2 [K07868]
- PRKN (102134446): E3 ubiquitin-protein ligase parkin isoform X3 [K04556; EC 2.3.2.31]
- UBA6 (102134577): ubiquitin-like modifier-activating enzyme 6 isoform X1 [K10699; EC 6.2.1.45]
- CDC26 (102134859): anaphase-promoting complex subunit CDC26 isoform X1 [K03359]
- COP1 (102135100): E3 ubiquitin-protein ligase COP1 isoform X3 [K10143; EC 2.3.2.27]
- UBE4A (102135339): ubiquitin conjugation factor E4 A [K10596; EC 2.3.2.27]
- SOCS1 (102135411): suppressor of cytokine signaling 1 [K04694]
- FBXW7 (102135696): F-box/WD repeat-containing protein 7 isoform X1 [K10260]
- PML (102135847): protein PML isoform X1 [K10054; EC 2.3.2.-]
- CBLC (102135911): E3 ubiquitin-protein ligase CBL-C isoform X2 [K22518; EC 2.3.2.27]
- HERC2 (102136245): E3 ubiquitin-protein ligase HERC2 isoform X1 [K10595; EC 2.3.2.26]
- 102136294: ubiquitin-ribosomal protein eL40 fusion protein-like [K02927]
- MDM2 (102136323): E3 ubiquitin-protein ligase Mdm2 isoform X1 [K06643; EC 2.3.2.27]
- 102136325: ubiquitin-conjugating enzyme E2 N-like [K10580; EC 2.3.2.23]
- UBE2L6 (102136629): ubiquitin/ISG15-conjugating enzyme E2 L6 isoform X1 [K04553; EC 2.3.2.23]
- BTRC (102136827): F-box/WD repeat-containing protein 1A isoform X3 [K03362]
- CBL (102137660): E3 ubiquitin-protein ligase CBL isoform X1 [K04707; EC 2.3.2.27]
- BIRC3 (102137780): baculoviral IAP repeat-containing protein 3 [K16060]
- ANAPC7 (102137853): anaphase-promoting complex subunit 7 isoform X1 [K03354]
- 102137941: anaphase-promoting complex subunit 11 [K03358]
- BIRC2 (102138168): baculoviral IAP repeat-containing protein 2 isoform X5 [K16060]
- UBA1 (102138253): ubiquitin-like modifier-activating enzyme 1 isoform X4 [K03178; EC 6.2.1.45]
- UBE2E2 (102138693): ubiquitin-conjugating enzyme E2 E2 [K20217; EC 2.3.2.23]
- UBE2Z (102138808): ubiquitin-conjugating enzyme E2 Z [K10585; EC 2.3.2.23]
- TRIM32 (102139281): E3 ubiquitin-protein ligase TRIM32 [K10607; EC 2.3.2.27]
- DDB1 (102139788): DNA damage-binding protein 1 [K10610]
- ANAPC13 (102139834): anaphase-promoting complex subunit 13 [K12456]
- PIAS4 (102139847): E3 SUMO-protein ligase PIAS4 isoform X8 [K16065; EC 2.3.2.27]
- UBE2A (102139882): ubiquitin-conjugating enzyme E2 A isoform X1 [K10573; EC 2.3.2.23]
- UBA2 (102140220): SUMO-activating enzyme subunit 2 isoform X1 [K10685; EC 6.2.1.45]
- UBE4B (102140439): ubiquitin conjugation factor E4 B isoform X1 [K10597; EC 2.3.2.27]
- UBE2D1 (102140595): ubiquitin-conjugating enzyme E2 D1 [K06689; EC 2.3.2.23]
- BIRC6 (102140795): dual E2 ubiquitin-conjugating enzyme/E3 ubiquitin-protein ligase BIRC6 isoform X16 [K10586; EC 2.3.2.23]
- TRIM37 (102141097): E3 ubiquitin-protein ligase TRIM37 isoform X20 [K10608; EC 2.3.2.27]
- 102141400: ubiquitin-40S ribosomal protein S27a-like [K02977]
- ANAPC1 (102141971): anaphase-promoting complex subunit 1 isoform X1 [K03348]
- RPS27A (102142514): ubiquitin-ribosomal protein eS31 fusion protein [K02977]
- SKP1 (102142637): S-phase kinase-associated protein 1 isoform X2 [K03094]
- UBE2D2 (102142639): ubiquitin-conjugating enzyme E2 D2 isoform X2 [K06689; EC 2.3.2.23]
- UBE2I (102142834): SUMO-conjugating enzyme UBC9 [K10577]
- NEDD4 (102142897): E3 ubiquitin-protein ligase NEDD4 isoform X1 [K10591; EC 2.3.2.26]
- UBE2M (102142968): NEDD8-conjugating enzyme Ubc12 [K10579; EC 2.3.2.34]
- UBC (102143130): polyubiquitin-C [K08770]
- ANAPC16 (102143206): anaphase-promoting complex subunit 16 [K25229]
- ERCC8 (102143286): DNA excision repair protein ERCC-8 isoform X2 [K10570]
- KLHL9 (102143450): kelch-like protein 9 [K10447]
- 102143522: ubiquitin B/C [K08770]
- FBXW11 (102143687): F-box/WD repeat-containing protein 11 isoform X1 [K03362]
- SIAH1 (102143770): E3 ubiquitin-protein ligase SIAH1 isoform X4 [K04506; EC 2.3.2.27]
- UBE2J2 (102144228): ubiquitin-conjugating enzyme E2 J2 isoform X1 [K04554; EC 2.3.2.23]
- RCHY1 (102144301): RING finger and CHY zinc finger domain-containing protein 1 isoform X1 [K10144; EC 2.3.2.27]
- HERC3 (102144800): probable E3 ubiquitin-protein ligase HERC3 isoform X1 [K10614; EC 2.3.2.26]
- NHLRC1 (102145050): E3 ubiquitin-protein ligase NHLRC1 [K10602; EC 2.3.2.27]
- 102145093: ubiquitin-conjugating enzyme E2 C [K06688; EC 2.3.2.23]
- UBE2B (102145316): ubiquitin-conjugating enzyme E2 B isoform X1 [K10574; EC 2.3.2.23]
- PPIL2 (102145758): RING-type E3 ubiquitin-protein ligase PPIL2 isoform X1 [K10598; EC 5.2.1.8]
- 102146316: ubiquitin-ribosomal protein eL40 fusion protein-like [K02927]
- 102146528: ubiquitin-conjugating enzyme E2 C-like isoform X1 [K06688; EC 2.3.2.23]
- PIAS2 (102146750): E3 SUMO-protein ligase PIAS2 isoform X1 [K16063; EC 2.3.2.-]
- 102147140: E3 ubiquitin-protein ligase SIAH1-like [K04506; EC 2.3.2.27]
- VHL (107128974): von Hippel-Lindau disease tumor suppressor isoform X1 [K03871]
- 123569875: ubiquitin-ribosomal protein eS31 fusion protein-like isoform X1 [K02977]
- UBE2QL1 (123573916): ubiquitin-conjugating enzyme E2Q-like protein 1 isoform X1 [K10582; EC 2.3.2.23]
- VHLL (135970795): LOW QUALITY PROTEIN: von Hippel-Lindau-like protein [K03871]

Related pathways:
- Proteasome

References:
- Kamura T. [Cullin-based E3 family] Tanpakushitsu Kakusan Koso 51:1167-72 (2006)
- Matsuda N. [Overview: hereditary disorders caused by dysfunction of ubiquitylation] Tanpakushitsu Kakusan Koso 51:1402-7 (2006)
- Tokunaga F. [E2 ubiquitin-conjugating enzymes: structures and functions] Tanpakushitsu Kakusan Koso 51:1150-6 (2006)
- Nalepa G et al. Drug discovery in the ubiquitin-proteasome system. Nat Rev Drug Discov 5:596-613 (2006) doi:10.1038/nrd2056
- Hsu YJ and Goodman SR. Spectrin and ubiquitination: a review. Cell Mol Biol (Noisy-le-grand) Suppl 51:OL801-7 (2005)
- Hatakeyama S and Nakayama KI. Ubiquitylation as a quality control system for intracellular proteins. J Biochem 134:1-8 (2003) doi:10.1093/jb/mvg106
- Lee J and Zhou P. DCAFs, the missing link of the CUL4-DDB1 ubiquitin ligase. Mol Cell 26:775-80 (2007) doi:10.1016/j.molcel.2007.06.001
